Pentose phosphate pathway in Proteus vulgaris NCTC10376
Subsystem of AGORA2 Proteus vulgaris NCTC10376, a genome-scale metabolic model of Proteus vulgaris NCTC10376, version 2.01. It holds 25 reactions and 28 genes.
Reactions are grouped by the subsystem they have in other AGORA2 strains.

1. Deoxyribokinase, EC 2.7.1.15
   ATP + 2-deoxy-D-ribose => 2-deoxy-D-ribose 5-phosphate(2-) + ADP + H+  (cytoplasm)
   Genes: Proteus_vulgaris_NCTC10376__.RAST.CDS.4080 or Proteus_vulgaris_NCTC10376__.RAST.CDS.816 or Proteus_vulgaris_NCTC10376__.RAST.CDS.1738 or Proteus_vulgaris_NCTC10376__.RAST.CDS.2215 or Proteus_vulgaris_NCTC10376__.RAST.CDS.1430
   Rhea 30874; KEGG R02750; MetaNetX MNXR97781

2. 2-Deoxy-D-ribose-5-phosphate acetaldehyde-lyase, EC 4.1.2.4
   2-deoxy-D-ribose 5-phosphate(2-) <=> Acetaldehyde + Glyceraldehyde 3-phosphate  (cytoplasm)
   Genes: Proteus_vulgaris_NCTC10376__.RAST.CDS.2746 or Proteus_vulgaris_NCTC10376__.RAST.CDS.1739
   MetaNetX MNXR50871

3. 2-dehydro-3-deoxy-D-gluconate-6-phosphate, EC 4.1.2.14
   2-Dehydro-3-deoxy-D-gluconate 6-phosphate <=> Glyceraldehyde 3-phosphate + Pyruvate  (cytoplasm)
   Genes: (Proteus_vulgaris_NCTC10376__.RAST.CDS.2503 or Proteus_vulgaris_NCTC10376__.RAST.CDS.3041) and (Proteus_vulgaris_NCTC10376__.RAST.CDS.2503 or Proteus_vulgaris_NCTC10376__.RAST.CDS.3041)
   MetaNetX MNXR55318

4. Transaldolase, EC 2.2.1.2
   Glyceraldehyde 3-phosphate + Sedoheptulose 7-phosphate <=> D-Erythrose 4-phosphate + D-Fructose 6-phosphate  (cytoplasm)
   Genes: Proteus_vulgaris_NCTC10376__.RAST.CDS.1500 or Proteus_vulgaris_NCTC10376__.RAST.CDS.2672
   KEGG R01827; MetaNetX MNXR104715

5. Sedoheptulose 1,7-bisphosphate D-glyceraldehyde-3-phosphate-lyase, EC 4.1.2.13
   Sedoheptulose 1,7-bisphosphate <=> Dihydroxyacetone phosphate + D-Erythrose 4-phosphate  (cytoplasm)
   Genes: Proteus_vulgaris_NCTC10376__.RAST.CDS.1267 or Proteus_vulgaris_NCTC10376__.RAST.CDS.3685
   MetaNetX MNXR2186

6. Transketolase, EC 2.2.1.1
   D-Erythrose 4-phosphate + D-xylulose 5-phosphate(2-) <=> D-Fructose 6-phosphate + Glyceraldehyde 3-phosphate  (cytoplasm)
   Genes: Proteus_vulgaris_NCTC10376__.RAST.CDS.1270
   KEGG R01830; MetaNetX MNXR104869

7. Transketolase, EC 2.2.1.1
   alpha-D-Ribose 5-phosphate + D-xylulose 5-phosphate(2-) <=> Glyceraldehyde 3-phosphate + Sedoheptulose 7-phosphate  (cytoplasm)
   Genes: Proteus_vulgaris_NCTC10376__.RAST.CDS.1270
   MetaNetX MNXR104868

8. ATPSedoheptulose 7-phosphate 1-phosphotransferase, EC 2.7.1.11
   ATP + Sedoheptulose 7-phosphate => ADP + H+ + Sedoheptulose 1,7-bisphosphate  (cytoplasm)
   Genes: Proteus_vulgaris_NCTC10376__.RAST.CDS.2041
   MetaNetX MNXR4174

9. 2-Deoxy-D-Ribose 1-Phosphate 1, 5-Phosphomutase Ec:5.4.2.7
   2-Deoxy-D-ribose 1-phosphate <=> 2-deoxy-D-ribose 5-phosphate(2-)  (cytoplasm)
   Genes: Proteus_vulgaris_NCTC10376__.RAST.CDS.2748
   MetaNetX MNXR4396

10. beta-D-Glucose-6-phosphateNADP+ 1-oxoreductase, EC 1.1.1.49
   beta-D-glucose 6-phosphate + NADP+ <=> 6-phospho-D-glucono-1,5-lactone + H+ + NADPH  (cytoplasm)
   Genes: Proteus_vulgaris_NCTC10376__.RAST.CDS.3992
   MetaNetX MNXR2456

11. 6-Phosphogluconolactonase, EC 3.1.1.31
   6-phospho-D-glucono-1,5-lactone + H2O => 6-Phospho-D-gluconate + H+  (cytoplasm)
   Genes: Proteus_vulgaris_NCTC10376__.RAST.CDS.978
   Rhea 12559; KEGG R02035; MetaNetX MNXR102539

12. 6-phosphogluconate dehydratase, EC 4.2.1.12
   6-Phospho-D-gluconate => 2-Dehydro-3-deoxy-D-gluconate 6-phosphate + H2O  (cytoplasm)
   Genes: Proteus_vulgaris_NCTC10376__.RAST.CDS.2504
   MetaNetX MNXR1874

13. Phosphogluconate Dehydrogenase, EC 1.1.1.351, 1.1.1.44
   6-Phospho-D-gluconate + NADP+ => CO2 + NADPH + D-ribulose 5-phosphate(2-)  (cytoplasm)
   Genes: Proteus_vulgaris_NCTC10376__.RAST.CDS.924
   Rhea 10119; KEGG R01528; MetaNetX MNXR100389

14. Ribulose 5-Phosphate 3-Epimerase, EC 5.1.3.1
   D-ribulose 5-phosphate(2-) <=> D-xylulose 5-phosphate(2-)  (cytoplasm)
   Genes: Proteus_vulgaris_NCTC10376__.RAST.CDS.2229
   KEGG R01529; MetaNetX MNXR104083

15. Ribose-5-Phosphate Isomerase, EC 5.3.1.6
   alpha-D-Ribose 5-phosphate <=> D-ribulose 5-phosphate(2-)  (cytoplasm)
   Genes: Proteus_vulgaris_NCTC10376__.RAST.CDS.3147 or Proteus_vulgaris_NCTC10376__.RAST.CDS.2706
   MetaNetX MNXR104084

16. phosphogluconate dehydrogenase, NAD-dependent
   6-Phospho-D-gluconate + NAD+ => CO2 + NADH + D-ribulose 5-phosphate(2-)  (cytoplasm)
   Genes: Proteus_vulgaris_NCTC10376__.RAST.CDS.924
   MetaNetX MNXR22552

17. glucose 6-phosphate dehydrogenase
   D-Glucose 6-phosphate + NADP+ => 6-phospho-D-glucono-1,5-lactone + H+ + NADPH  (cytoplasm)
   Genes: Proteus_vulgaris_NCTC10376__.RAST.CDS.3992

18. gluconokinase, EC 2.7.1.12
   ATP + D-gluconate => 6-Phospho-D-gluconate + ADP + H+  (cytoplasm)
   Genes: Proteus_vulgaris_NCTC10376__.RAST.CDS.2651
   Rhea 19436; KEGG R01737; MetaNetX MNXR100390

19. beta-D-Glucose:NAD+ 1-oxoreductase, EC 1.1.1.47
   beta D-glucose + NAD+ <=> Gluconolactone + H+ + NADH  (cytoplasm)
   Genes: Proteus_vulgaris_NCTC10376__.RAST.CDS.3805
   MetaNetX MNXR14840

20. beta-D-Glucose:NADP+ 1-oxoreductase, EC 1.1.1.47
   beta D-glucose + NADP+ <=> Gluconolactone + H+ + NADPH  (cytoplasm)
   Genes: Proteus_vulgaris_NCTC10376__.RAST.CDS.3805
   MetaNetX MNXR6068

21. Phosphopentomutase, EC 5.4.2.-, 5.4.2.2, 5.4.2.7
   alpha-D-Ribose 1-phosphate <=> alpha-D-Ribose 5-phosphate  (cytoplasm)
   Genes: Proteus_vulgaris_NCTC10376__.RAST.CDS.2748
   MetaNetX MNXR103115

22. Phosphoribosylpyrophosphate Synthetase, EC 2.7.6.1
   ATP + alpha-D-Ribose 5-phosphate <=> AMP + H+ + 5-Phospho-alpha-D-ribose 1-diphosphate  (cytoplasm)
   Genes: Proteus_vulgaris_NCTC10376__.RAST.CDS.3949
   MetaNetX MNXR103215

23. Ribokinase, EC 2.7.1.15
   ATP + D-ribose => ADP + H+ + alpha-D-Ribose 5-phosphate  (cytoplasm)
   Genes: Proteus_vulgaris_NCTC10376__.RAST.CDS.816 or Proteus_vulgaris_NCTC10376__.RAST.CDS.4080 or Proteus_vulgaris_NCTC10376__.RAST.CDS.1430 or Proteus_vulgaris_NCTC10376__.RAST.CDS.2215 or Proteus_vulgaris_NCTC10376__.RAST.CDS.1738
   MetaNetX MNXR103431

24. D-Ribulokinase, EC 2.7.1.47
   ATP + D-ribulose => ADP + H+ + D-ribulose 5-phosphate(2-)  (cytoplasm)
   Genes: Proteus_vulgaris_NCTC10376__.RAST.CDS.2328

25. Xylulokinase, EC 2.7.1.17
   ATP + D-xylulose => ADP + H+ + D-xylulose 5-phosphate(2-)  (cytoplasm)
   Genes: Proteus_vulgaris_NCTC10376__.RAST.CDS.4142
   KEGG R01639; MetaNetX MNXR105255

Genes: Proteus_vulgaris_NCTC10376__.RAST.CDS.4080, Proteus_vulgaris_NCTC10376__.RAST.CDS.816, Proteus_vulgaris_NCTC10376__.RAST.CDS.1738, Proteus_vulgaris_NCTC10376__.RAST.CDS.2215, Proteus_vulgaris_NCTC10376__.RAST.CDS.1430, Proteus_vulgaris_NCTC10376__.RAST.CDS.2746, Proteus_vulgaris_NCTC10376__.RAST.CDS.1739, Proteus_vulgaris_NCTC10376__.RAST.CDS.2503, Proteus_vulgaris_NCTC10376__.RAST.CDS.3041, Proteus_vulgaris_NCTC10376__.RAST.CDS.2504, Proteus_vulgaris_NCTC10376__.RAST.CDS.1267, Proteus_vulgaris_NCTC10376__.RAST.CDS.3685, Proteus_vulgaris_NCTC10376__.RAST.CDS.3992, Proteus_vulgaris_NCTC10376__.RAST.CDS.924, Proteus_vulgaris_NCTC10376__.RAST.CDS.2651, Proteus_vulgaris_NCTC10376__.RAST.CDS.3805, Proteus_vulgaris_NCTC10376__.RAST.CDS.2041, Proteus_vulgaris_NCTC10376__.RAST.CDS.978, Proteus_vulgaris_NCTC10376__.RAST.CDS.2748, Proteus_vulgaris_NCTC10376__.RAST.CDS.3949, Proteus_vulgaris_NCTC10376__.RAST.CDS.2328, Proteus_vulgaris_NCTC10376__.RAST.CDS.2229, Proteus_vulgaris_NCTC10376__.RAST.CDS.3147, Proteus_vulgaris_NCTC10376__.RAST.CDS.2706, Proteus_vulgaris_NCTC10376__.RAST.CDS.1500, Proteus_vulgaris_NCTC10376__.RAST.CDS.2672, Proteus_vulgaris_NCTC10376__.RAST.CDS.1270, Proteus_vulgaris_NCTC10376__.RAST.CDS.4142